RNA polymerase - Methanothermobacter wolfeii
KEGG pathway mwo03020
Organism: Methanothermobacter wolfeii (Prokaryotes > Archaea > Methanobacteriota > Methanothermobacter)
Derived from the reference map by orthology, which does not show that the pathway is active here.
Class: Genetic Information Processing > Transcription

## Genes
* rpoB1 (MWSIV6_1436): DNA-directed RNA polymerase subunit B' [K03044; EC 2.7.7.6]
* rpoB2 (MWSIV6_1435): DNA-directed RNA polymerase subunit B'' [K03045; EC 2.7.7.6]
* rpoA1 (MWSIV6_1437): DNA-directed RNA polymerase subunit A' [K03041; EC 2.7.7.6]
* rpoA2 (MWSIV6_1438): DNA-directed RNA polymerase subunit A'' [K03042; EC 2.7.7.6]
* rpoD (MWSIV6_0491): DNA-directed RNA polymerase subunit D [K03047; EC 2.7.7.6]
* rpoL (MWSIV6_1706): DNA-directed RNA polymerase subunit L [K03056; EC 2.7.7.6]
* rpoE1 (MWSIV6_0680): DNA-directed RNA polymerase subunit E' [K03049; EC 2.7.7.6]
* MWSIV6_1713: putative protein MJ0039 [K03051; EC 2.7.7.6]
* rpoH (MWSIV6_1434): DNA-directed RNA polymerase subunit H {ECO:0000255|HAMAP-Rule:MF_00025} [K03053; EC 2.7.7.6]
* rpoK (MWSIV6_0496): DNA-directed RNA polymerase subunit K [K03055; EC 2.7.7.6]
* rpoN (MWSIV6_0495): DNA-directed RNA polymerase subunit N [K03058; EC 2.7.7.6]
* MWSIV6_1056: putative DNA-directed RNA polymerase subunit {ECO:0000313|EMBL:BAM69858,1} [K03059; EC 2.7.7.6]
